# Cell cycle organisation > DNA replication > preinitiation > chromatin stabilizing factor (TSK)

Organism: Miscanthus sinensis
Source: MapMan bin assignment (PLAZA 5.0)

Genes assigned to this bin (2):
- Misin07G515700
- Misin08G287000

Identifier: 13.2.1.7
Parent bin: Cell cycle organisation > DNA replication > preinitiation
